RNA processing > organelle machinery > RNA modification > C-to-U RNA editing > PPR-type RNA editing factor activities > RNA editing factor (MEF32)
Secale cereale, MapMan bin assignment (PLAZA 5.0)

Identifier: 16.11.3.3.4.29
Parent bin: RNA processing > organelle machinery > RNA modification > C-to-U RNA editing > PPR-type RNA editing factor activities

Genes assigned to this bin (1):
- GWHGASIY003386
